Organism: Brassica napus
Source: MapMan bin assignment (PLAZA 5.0)

Genes assigned to this bin (4):
A05p43380, BNapus_Darmor_BZH_scaffold_78p00630, C05p63080, A01p41080

MapMan bin: Phytohormone action > strigolactone > perception and signal transduction > receptor protein (D14)
Identifier: 11.9.2.1
Parent bin: Phytohormone action > strigolactone > perception and signal transduction
